MapMan bin: Chromatin organisation > DNA methylation > RNA-directed DNA methylation (RdDM) pathway
Species: Secale cereale
Database: MapMan bin assignment (PLAZA 5.0)
Identifier: 12.5.1
Parent bin: Chromatin organisation > DNA methylation
Child terms with annotated genes: Chromatin organisation > DNA methylation > RNA-directed DNA methylation (RdDM) pathway > methyl-DNA-binding factor (SUVH2/9) (5); Chromatin organisation > DNA methylation > RNA-directed DNA methylation (RdDM) pathway > RDR2-polymerase accessory protein (CLSY1/2) (1); Chromatin organisation > DNA methylation > RNA-directed DNA methylation (RdDM) pathway > de novo DNA methylase (DRM) (11); Chromatin organisation > DNA methylation > RNA-directed DNA methylation (RdDM) pathway > ribonuclease (RTL2) (1); Chromatin organisation > DNA methylation > RNA-directed DNA methylation (RdDM) pathway > siRNA-integrating factor (AGO) (5); Chromatin organisation > DNA methylation > RNA-directed DNA methylation (RdDM) pathway > DNA methylation accessory complex (DDR) (6); Chromatin organisation > DNA methylation > RNA-directed DNA methylation (RdDM) pathway > non-canonical RdDM pathway (5); Chromatin organisation > DNA methylation > RNA-directed DNA methylation (RdDM) pathway > downstream SUVH-DNAJ methylation reader complex (8); Chromatin organisation > DNA methylation > RNA-directed DNA methylation (RdDM) pathway > auxiliary factor (MORC) (10); Chromatin organisation > DNA methylation > RNA-directed DNA methylation (RdDM) pathway > stabilization factor (SGS3) (12); Chromatin organisation > DNA methylation > RNA-directed DNA methylation (RdDM) pathway > regulatory protein (IDN/IDP) (18); Chromatin organisation > DNA methylation > RNA-directed DNA methylation (RdDM) pathway > RNA polymerase-V auxiliary factor (KTF1/SPT5L) (2); Chromatin organisation > DNA methylation > RNA-directed DNA methylation (RdDM) pathway > RNA polymerase-IV/V auxiliary factor (RDM4) (1); Chromatin organisation > DNA methylation > RNA-directed DNA methylation (RdDM) pathway > RNA polymerase-IV-positioning factor (SHH) (14); Chromatin organisation > DNA methylation > RNA-directed DNA methylation (RdDM) pathway > endoribonuclease (DCL3) (3); Chromatin organisation > DNA methylation > RNA-directed DNA methylation (RdDM) pathway > ssRNA polymerase (RDR2) (3)

Chromatin organisation > DNA methylation > RNA-directed DNA methylation (RdDM) pathway > methyl-DNA-binding factor (SUVH2/9) (5):
GWHGASIY008264, GWHGASIY000441, GWHGASIY038596, GWHGASIY043634, GWHGASIY017541

Chromatin organisation > DNA methylation > RNA-directed DNA methylation (RdDM) pathway > RDR2-polymerase accessory protein (CLSY1/2) (1):
GWHGASIY006185

Chromatin organisation > DNA methylation > RNA-directed DNA methylation (RdDM) pathway > de novo DNA methylase (DRM) (11):
GWHGASIY017654, GWHGASIY018377, GWHGASIY024021, GWHGASIY026581, GWHGASIY030477, GWHGASIY030634, GWHGASIY031159, GWHGASIY031165, GWHGASIY031516, GWHGASIY033587, GWHGASIY043238

Chromatin organisation > DNA methylation > RNA-directed DNA methylation (RdDM) pathway > ribonuclease (RTL2) (1):
- GWHGASIY035879

Chromatin organisation > DNA methylation > RNA-directed DNA methylation (RdDM) pathway > siRNA-integrating factor (AGO) (5):
- GWHGASIY005625
- GWHGASIY014802
- GWHGASIY019527
- GWHGASIY025675
- GWHGASIY041308

Chromatin organisation > DNA methylation > RNA-directed DNA methylation (RdDM) pathway > DNA methylation accessory complex (DDR) (6):
GWHGASIY006976, GWHGASIY007478, GWHGASIY014533, GWHGASIY027634, GWHGASIY030567, GWHGASIY037805

Chromatin organisation > DNA methylation > RNA-directed DNA methylation (RdDM) pathway > non-canonical RdDM pathway (5):
- GWHGASIY030441
- GWHGASIY002206
- GWHGASIY010442
- GWHGASIY027421
- GWHGASIY002215

Chromatin organisation > DNA methylation > RNA-directed DNA methylation (RdDM) pathway > downstream SUVH-DNAJ methylation reader complex (8):
GWHGASIY042656, GWHGASIY016864, GWHGASIY004577, GWHGASIY004013, GWHGASIY016328, GWHGASIY016866, GWHGASIY025419, GWHGASIY037811

Chromatin organisation > DNA methylation > RNA-directed DNA methylation (RdDM) pathway > auxiliary factor (MORC) (10):
- GWHGASIY000397
- GWHGASIY004462
- GWHGASIY005201
- GWHGASIY008544
- GWHGASIY014946
- GWHGASIY016270
- GWHGASIY020444
- GWHGASIY039878
- GWHGASIY040410
- GWHGASIY040413

Chromatin organisation > DNA methylation > RNA-directed DNA methylation (RdDM) pathway > stabilization factor (SGS3) (12):
- GWHGASIY003936
- GWHGASIY016755
- GWHGASIY016756
- GWHGASIY022307
- GWHGASIY022308
- GWHGASIY022309
- GWHGASIY022310
- GWHGASIY023049
- GWHGASIY023050
- GWHGASIY023060
- GWHGASIY023078
- GWHGASIY025120

Chromatin organisation > DNA methylation > RNA-directed DNA methylation (RdDM) pathway > regulatory protein (IDN/IDP) (18):
GWHGASIY001242, GWHGASIY001243, GWHGASIY001258, GWHGASIY005778, GWHGASIY008133, GWHGASIY008137, GWHGASIY008303, GWHGASIY012828, GWHGASIY014623, GWHGASIY015215, GWHGASIY015255, GWHGASIY019266, GWHGASIY019303, GWHGASIY029901, GWHGASIY033030, GWHGASIY035866, GWHGASIY035874, GWHGASIY038699

Chromatin organisation > DNA methylation > RNA-directed DNA methylation (RdDM) pathway > RNA polymerase-V auxiliary factor (KTF1/SPT5L) (2):
GWHGASIY004228 GWHGASIY004224

Chromatin organisation > DNA methylation > RNA-directed DNA methylation (RdDM) pathway > RNA polymerase-IV/V auxiliary factor (RDM4) (1):
- GWHGASIY019466

Chromatin organisation > DNA methylation > RNA-directed DNA methylation (RdDM) pathway > RNA polymerase-IV-positioning factor (SHH) (14):
GWHGASIY013439, GWHGASIY013440, GWHGASIY020295, GWHGASIY026622, GWHGASIY041181, GWHGASIY041182, GWHGASIY041183, GWHGASIY041184, GWHGASIY041185, GWHGASIY041186, GWHGASIY041187, GWHGASIY041188, GWHGASIY041189, GWHGASIY041190

Chromatin organisation > DNA methylation > RNA-directed DNA methylation (RdDM) pathway > endoribonuclease (DCL3) (3):
GWHGASIY043613 GWHGASIY001897 GWHGASIY017161

Chromatin organisation > DNA methylation > RNA-directed DNA methylation (RdDM) pathway > ssRNA polymerase (RDR2) (3):
- GWHGASIY009208
- GWHGASIY009209
- GWHGASIY009212
